Pathway: Pentose phosphate pathway - Desulfobulbus oligotrophicus
KEGG pathway dog00030
Organism: Desulfobulbus oligotrophicus (Prokaryotes > Bacteria > Thermodesulfobacteriota > Desulfobulbus)
Derived from the reference map by orthology, which does not show that the pathway is active here.
Class: Metabolism > Carbohydrate metabolism

## Pentose phosphate pathway, oxidative phase, glucose-6P => ribulose-5P (module M00006, complete in this genome)
Step 1: beta-D-Glucose 6-phosphate => D-Glucono-1,5-lactone 6-phosphate. beta-D-Glucose 6-phosphate + NADP+ <=> D-Glucono-1,5-lactone 6-phosphate + NADPH + H+ (R02736, EC 1.1.1.363, 1.1.1.49). Catalysed by glucose-6-phosphate 1-dehydrogenase: zwf (HP555_00945). Alternatively: beta-D-Glucose 6-phosphate + NAD+ <=> D-Glucono-1,5-lactone 6-phosphate + NADH + H+ (R10907, EC 1.1.1.363). Catalysed by glucose-6-phosphate 1-dehydrogenase: zwf.
Step 2: D-Glucono-1,5-lactone 6-phosphate => 6-Phospho-D-gluconate. D-Glucono-1,5-lactone 6-phosphate + H2O <=> 6-Phospho-D-gluconate (R02035, EC 3.1.1.31). Catalysed by 6-phosphogluconolactonase: pgl (HP555_00950).
Step 3: 6-Phospho-D-gluconate => D-Ribulose 5-phosphate. 6-Phospho-D-gluconate + NADP+ <=> D-Ribulose 5-phosphate + CO2 + NADPH + H+ (R01528, EC 1.1.1.44). Catalysed by 6-phosphogluconate dehydrogenase: gnd (HP555_00940). Alternatively: 6-Phospho-D-gluconate + NAD+ <=> D-Ribulose 5-phosphate + CO2 + NADH + H+ (R10221, EC 1.1.1.343). Catalysed by 6-phosphogluconate dehydrogenase: gnd.

## Pentose phosphate pathway (Pentose phosphate cycle) (module M00004, partly present)
Step 1: beta-D-Glucose 6-phosphate => D-Glucono-1,5-lactone 6-phosphate. Reaction R02736 (zwf), as in step 1 of module M00006. Alternatively: Reaction R10907 (zwf), as in step 1 of module M00006.
Step 2: D-Glucono-1,5-lactone 6-phosphate => 6-Phospho-D-gluconate. Reaction R02035 (pgl), as in step 2 of module M00006.
Step 3: 6-Phospho-D-gluconate => D-Ribulose 5-phosphate. Reaction R01528 (gnd), as in step 3 of module M00006. Alternatively: Reaction R10221 (gnd), as in step 3 of module M00006.
Step 4: D-Ribulose 5-phosphate <=> D-Xylulose 5-phosphate (R01529, EC 5.1.3.1). Catalysed by ribulose-phosphate 3-epimerase: HP555_06380.
Step 5: From the product of step 3: D-Ribulose 5-phosphate <=> D-Ribose 5-phosphate. D-Ribose 5-phosphate <=> D-Ribulose 5-phosphate (R01056, EC 5.3.1.6). Catalysed by ribose 5-phosphate isomerase B: rpiB (HP555_11940).
Step 6: D-Ribose 5-phosphate + D-Xylulose 5-phosphate <=> Sedoheptulose 7-phosphate + D-Glyceraldehyde 3-phosphate. Reaction R01641. No gene is listed for this step.
Step 7: Sedoheptulose 7-phosphate + D-Glyceraldehyde 3-phosphate <=> D-Erythrose 4-phosphate + D-Fructose 6-phosphate (R08575, EC 2.2.1.2). Catalysed by transaldolase: fsa (HP555_02625).
Step 8: D-Erythrose 4-phosphate + D-Xylulose 5-phosphate <=> D-Fructose 6-phosphate + D-Glyceraldehyde 3-phosphate. Reaction R01067. No gene is listed for this step.
Step 9: D-Fructose 6-phosphate <=> alpha-D-Glucose 6-phosphate. alpha-D-Glucose 6-phosphate <=> D-Fructose 6-phosphate (R13199, EC 5.3.1.9). Catalysed by glucose-6-phosphate isomerase: HP555_06385.
Step 10: alpha-D-Glucose 6-phosphate <=> beta-D-Glucose 6-phosphate (R02739, EC 5.3.1.9). Catalysed by glucose-6-phosphate isomerase: HP555_06385.

## Formaldehyde assimilation, ribulose monophosphate pathway (module M00345, partly present)
Step 1: D-Ribulose 5-phosphate + Formaldehyde <=> D-arabino-Hex-3-ulose 6-phosphate. Reaction R05338. No gene is listed for this step.
Step 2: D-arabino-Hex-3-ulose 6-phosphate <=> D-Fructose 6-phosphate. Reaction R05339. No gene is listed for this step.
Step 3: D-Fructose 6-phosphate => D-Fructose 1,6-bisphosphate. ATP + D-Fructose 6-phosphate <=> ADP + D-Fructose 1,6-bisphosphate (R00756, EC 2.7.1.11). Catalysed by ATP-dependent phosphofructokinase / diphosphate-dependent phosphofructokinase: HP555_00665.
Step 4: D-Fructose 1,6-bisphosphate <=> D-Glyceraldehyde 3-phosphate. D-Fructose 1,6-bisphosphate <=> Glycerone phosphate + D-Glyceraldehyde 3-phosphate (R01068, EC 4.1.2.13). Catalysed by fructose-bisphosphate aldolase, class II: HP555_00055.

## Further reactions
  D-Ribose 5-phosphate <=> 5-Phospho-alpha-D-ribose 1-diphosphate. ATP + D-Ribose 5-phosphate <=> AMP + 5-Phospho-alpha-D-ribose 1-diphosphate (R01049, EC 2.7.6.1). Catalysed by ribose-phosphate pyrophosphokinase: HP555_00130, prs (HP555_08165).
  D-Fructose 6-phosphate <=> D-Fructose 1,6-bisphosphate. Diphosphate + D-Fructose 6-phosphate <=> Orthophosphate + D-Fructose 1,6-bisphosphate (R00764, EC 2.7.1.90). Catalysed by ATP-dependent phosphofructokinase / diphosphate-dependent phosphofructokinase: HP555_00665.
  D-Fructose 1,6-bisphosphate => D-Fructose 6-phosphate. D-Fructose 1,6-bisphosphate + H2O <=> D-Fructose 6-phosphate + Orthophosphate (R00762, EC 3.1.3.11). Catalysed by fructose-1,6-bisphosphatase I: fbp (HP555_12560).
  alpha-D-Glucose 6-phosphate <=> beta-D-Fructose 6-phosphate (R02740, EC 5.3.1.9). Catalysed by glucose-6-phosphate isomerase: HP555_06385.

## Modules complete in this genome
  PRPP biosynthesis, ribose-5P => PRPP (M00005)
  Pentose phosphate pathway, oxidative phase, glucose-6P => ribulose-5P (M00006)
